CTP biosynthesis via de novo pathway in Halorubrum sodomense

Class: Pyrimidine metabolism. Proteins placed by automatic annotation (unreviewed entries).

Sub-pathway: UDP from UMP (UMPK route)
Step 1 of 1: UMP kinase (EC 2.7.4.22). Genes: pyrH (SAMN04487937_0420, A0A1I6FL65)
  UMP + ATP = UDP + ADP [RHEA:24400]

Sub-pathway: CTP from UDP
Step 2 of 2: CTP synthase (glutamine hydrolyzing) (EC 6.3.4.2). Genes: pyrG (SAMN04487937_0256, A0A1I6FKQ3)
  UTP + L-glutamine + ATP + H2O = CTP + L-glutamate + ADP + phosphate + 2 H(+) [RHEA:26426]
  UTP + NH4(+) + ATP = CTP + ADP + phosphate + 2 H(+) [RHEA:16597]
  L-glutamine + H2O = L-glutamate + NH4(+) [RHEA:15889]
